A KEGG organism pathway
Organism: Flavobacterium psychrophilum CSF259-93 (Prokaryotes > Bacteria > Bacteroidota > Flavobacterium)
Genes are placed on KEGG's reference pathway by orthology. The organism may not use every step.

## Reactions
- UDP-glucose <=> UDP-glucuronate. UDP-glucose + H2O + 2 NAD+ <=> UDP-glucuronate + 2 NADH + 2 H+ (R00286, EC 1.1.1.22). Catalysed by UDPglucose 6-dehydrogenase: FPSM_02207.
- D-Ribulose 5-phosphate <=> D-Xylulose 5-phosphate (R01529, EC 5.1.3.1). Catalysed by ribulose-phosphate 3-epimerase: FPSM_00740.

## Compounds on the reference map, across all species
Pyruvate; 2-Oxoglutarate; UDP-glucose; D-Glucose 1-phosphate; Glycerone phosphate; Glycerol; UDP-glucuronate; D-Xylose; D-Glucuronate; D-Ribulose 5-phosphate; 2-Dehydro-3-deoxy-D-gluconate; D-Arabinose; D-Xylulose 5-phosphate; L-Arabinose; Glycolaldehyde; D-Ribulose; D-Xylulose; L-Xylulose; D-Galacturonate; Xylitol; 2,5-Dioxopentanoate; Pectate; Ribitol; D-Lyxose; D-Xylonate; L-Ribulose; D-Mannonate; L-Arabitol; D-Tagaturonate; 3-Dehydro-L-gulonate; Pectin; CDP-ribitol; L-Gulonate; D-Altronate; D-Fructuronate; D-Ribitol 5-phosphate; L-Ribulose 5-phosphate; L-Lyxose; D-Arabitol; D-Xylonolactone; Digalacturonate; L-Glyceraldehyde; D-Xylono-1,4-lactone; beta-D-Glucuronoside; L-Xylulose 5-phosphate; 2-Dehydro-3-deoxy-D-xylonate; 5-Dehydro-4-deoxy-D-glucuronate; (4S)-4,6-Dihydroxy-2,5-dioxohexanoate; (4R,5S)-4,5,6-Trihydroxy-2,3-dioxohexanoate; D-Glucuronate 1-phosphate; L-Xylonate; L-Lyxonate; 4-(4-Deoxy-alpha-D-gluc-4-enuronosyl)-D-galacturonate; L-Xylulose 1-phosphate; 3-Dehydro-L-gulonate 6-phosphate; L-Galactonate; 2-Dehydro-3-deoxy-L-galactonate; D-Ribulose 1-phosphate; 4-Deoxy-L-threo-hex-4-enopyranuronate

This pathway is Pentose and glucuronate interconversions - Flavobacterium psychrophilum CSF259-93.
KEGG pathway fpc00040
Class: Metabolism > Carbohydrate metabolism

## Related pathways
- Glycolysis / Gluconeogenesis; Citrate cycle (TCA cycle); Pentose phosphate pathway; Galactose metabolism; Ascorbate and aldarate metabolism; Amino sugar and nucleotide sugar metabolism; Glycerolipid metabolism; Riboflavin metabolism
